# Enzyme classification > EC_3 hydrolases > EC_3-2 glycosylase

Organism: Solanum tuberosum
Source: MapMan bin assignment (Mercator4 v7, UniTato)

Genes assigned to this bin (298):
LOC102582654, LOC102585301, LOC102585640, LOC102591025, LOC102597224, LOC102598783, PGSC0003DMG400002347, PGSC0003DMG400010491, PGSC0003DMG400029988, PGSC0003DMG400039944, PGSC0003DMG401006909, PGSC0003DMG401010492, Soltu.DM.01G001360, Soltu.DM.01G005160, Soltu.DM.01G005170, Soltu.DM.01G005180, Soltu.DM.01G005190, Soltu.DM.01G005200, Soltu.DM.01G005210, Soltu.DM.01G005220, Soltu.DM.01G005230, Soltu.DM.01G005240, Soltu.DM.01G005250, Soltu.DM.01G005260, Soltu.DM.01G006300,
Soltu.DM.01G007100, Soltu.DM.01G007110, Soltu.DM.01G007120, Soltu.DM.01G008310, Soltu.DM.01G008320, Soltu.DM.01G014660, Soltu.DM.01G019820, Soltu.DM.01G019830, Soltu.DM.01G019850, Soltu.DM.01G020900, Soltu.DM.01G022570, Soltu.DM.01G024730, Soltu.DM.01G025270, Soltu.DM.01G027350, Soltu.DM.01G028080, Soltu.DM.01G028090, Soltu.DM.01G028100, Soltu.DM.01G028710, Soltu.DM.01G033560, Soltu.DM.01G034040, Soltu.DM.01G036170, Soltu.DM.01G038770, Soltu.DM.01G040720, Soltu.DM.01G042210, Soltu.DM.01G044180,
Soltu.DM.01G044720, Soltu.DM.01G046390, Soltu.DM.01G046400, Soltu.DM.01G046410, Soltu.DM.01G049350, Soltu.DM.01G049850, Soltu.DM.01G050940, Soltu.DM.01G051080, Soltu.DM.01G051090, Soltu.DM.02G012660, Soltu.DM.02G013490, Soltu.DM.02G013570, Soltu.DM.02G019880, Soltu.DM.02G019890, Soltu.DM.02G019900, Soltu.DM.02G019910, Soltu.DM.02G020260, Soltu.DM.02G023650, Soltu.DM.02G024530, Soltu.DM.02G026960, Soltu.DM.02G032460, Soltu.DM.02G033060, Soltu.DM.03G002800, Soltu.DM.03G005380, Soltu.DM.03G005480,
Soltu.DM.03G005740, Soltu.DM.03G009230, Soltu.DM.03G010120, Soltu.DM.03G015280, Soltu.DM.03G016250, Soltu.DM.03G017760, Soltu.DM.03G017770, Soltu.DM.03G022170, Soltu.DM.03G023480, Soltu.DM.03G023900, Soltu.DM.03G024000, Soltu.DM.03G027130, Soltu.DM.03G027800, Soltu.DM.03G030570, Soltu.DM.03G030650, Soltu.DM.03G031970, Soltu.DM.03G033470, Soltu.DM.03G036320, Soltu.DM.03G036480, Soltu.DM.03G037720, Soltu.DM.04G001930, Soltu.DM.04G003300, Soltu.DM.04G003740, Soltu.DM.04G004640, Soltu.DM.04G006170,
Soltu.DM.04G007740, Soltu.DM.04G007750, Soltu.DM.04G007760, Soltu.DM.04G010180, Soltu.DM.04G010570, Soltu.DM.04G010600, Soltu.DM.04G011570, Soltu.DM.04G013490, Soltu.DM.04G013990, Soltu.DM.04G014020, Soltu.DM.04G014050, Soltu.DM.04G018190, Soltu.DM.04G023850, Soltu.DM.04G023950, Soltu.DM.04G029040, Soltu.DM.04G029050, Soltu.DM.04G029060, Soltu.DM.04G029070, Soltu.DM.04G029120, Soltu.DM.04G031900, Soltu.DM.04G031910, Soltu.DM.04G035250, Soltu.DM.04G035940, Soltu.DM.05G003000, Soltu.DM.05G007570,
Soltu.DM.05G009050, Soltu.DM.05G009350, Soltu.DM.05G011530, Soltu.DM.05G011550, Soltu.DM.05G011640, Soltu.DM.05G011650, Soltu.DM.05G016130, Soltu.DM.05G016140, Soltu.DM.05G019610, Soltu.DM.05G020960, Soltu.DM.05G024950, Soltu.DM.05G025270, Soltu.DM.06G000010, Soltu.DM.06G000430, Soltu.DM.06G003300, Soltu.DM.06G008850, Soltu.DM.06G010240, Soltu.DM.06G011120, Soltu.DM.06G014870, Soltu.DM.06G017090, Soltu.DM.06G021110, Soltu.DM.06G021120, Soltu.DM.06G021850, Soltu.DM.06G022640, Soltu.DM.06G022710,
Soltu.DM.06G023750, Soltu.DM.06G024800, Soltu.DM.06G029080, Soltu.DM.06G029140, Soltu.DM.06G029150, Soltu.DM.06G029160, Soltu.DM.06G031520, Soltu.DM.06G032080, Soltu.DM.06G032570, Soltu.DM.07G000110, Soltu.DM.07G000120, Soltu.DM.07G000130, Soltu.DM.07G000140, Soltu.DM.07G000150, Soltu.DM.07G000160, Soltu.DM.07G000170, Soltu.DM.07G000190, Soltu.DM.07G000200, Soltu.DM.07G000210, Soltu.DM.07G000250, Soltu.DM.07G000260, Soltu.DM.07G000410, Soltu.DM.07G003580, Soltu.DM.07G005830, Soltu.DM.07G006590,
Soltu.DM.07G011540, Soltu.DM.07G012520, Soltu.DM.07G012940, Soltu.DM.07G012980, Soltu.DM.07G014640, Soltu.DM.07G016520, Soltu.DM.07G018100, Soltu.DM.07G018130, Soltu.DM.07G018140, Soltu.DM.07G022080, Soltu.DM.07G024580, Soltu.DM.07G024630, Soltu.DM.07G024690, Soltu.DM.07G025220, Soltu.DM.08G001120, Soltu.DM.08G003130, Soltu.DM.08G006150, Soltu.DM.08G007990, Soltu.DM.08G008790, Soltu.DM.08G008810, Soltu.DM.08G010000, Soltu.DM.08G011580, Soltu.DM.08G018870, Soltu.DM.08G020420, Soltu.DM.08G023420,
Soltu.DM.08G025360, Soltu.DM.08G028230, Soltu.DM.08G028910, Soltu.DM.08G029750, Soltu.DM.08G029800, Soltu.DM.08G030220, Soltu.DM.09G002890, Soltu.DM.09G002900, Soltu.DM.09G017040, Soltu.DM.09G017190, Soltu.DM.09G023410, Soltu.DM.09G023420, Soltu.DM.09G023430, Soltu.DM.09G023770, Soltu.DM.09G027770, Soltu.DM.09G028900, Soltu.DM.09G029290, Soltu.DM.09G031480, Soltu.DM.10G010630, Soltu.DM.10G010830, Soltu.DM.10G012310, Soltu.DM.10G012940, Soltu.DM.10G012970, Soltu.DM.10G012980, Soltu.DM.10G017230,
Soltu.DM.10G017440, Soltu.DM.10G017530, Soltu.DM.10G021970, Soltu.DM.10G022430, Soltu.DM.10G025030, Soltu.DM.10G025040, Soltu.DM.10G026830, Soltu.DM.10G027150, Soltu.DM.10G027550, Soltu.DM.10G029580, Soltu.DM.11G000950, Soltu.DM.11G002490, Soltu.DM.11G003820, Soltu.DM.11G003920, Soltu.DM.11G009710, Soltu.DM.11G015540, Soltu.DM.11G015860, Soltu.DM.11G016390, Soltu.DM.11G017090, Soltu.DM.11G018770, Soltu.DM.11G019400, Soltu.DM.11G019410, Soltu.DM.11G019420, Soltu.DM.11G019430, Soltu.DM.11G021860,
Soltu.DM.11G022380, Soltu.DM.11G022640, Soltu.DM.11G024330, Soltu.DM.11G024480, Soltu.DM.11G024490, Soltu.DM.11G025270, Soltu.DM.12G002560, Soltu.DM.12G003660, Soltu.DM.12G006360, Soltu.DM.12G008540, Soltu.DM.12G009610, Soltu.DM.12G011650, Soltu.DM.12G011740, Soltu.DM.12G014010, Soltu.DM.12G015860, Soltu.DM.12G019850, Soltu.DM.12G019910, Soltu.DM.12G019930, Soltu.DM.12G019940, Soltu.DM.12G021500, Soltu.DM.12G023870, Soltu.DM.12G023880, Soltu.DM.12G025530, Soltu.DM.12G025810, Soltu.DM.12G026260,
Soltu.DM.12G026520, Soltu.DM.S002200, Soltu.DM.S002210, Soltu.DM.S002220, Sotub01g009320, Sotub01g009350, Sotub01g013990, Sotub02g013510, Sotub02g013520, Sotub02g013530, Sotub02g015710, Sotub05g016670, Sotub07g006910, Sotub07g014050, Sotub07g015480, Sotub08g010390, Sotub08g010410, Sotub10g011820, Sotub11g019910, Sotub11g023220, Sotub12g014410, Sotub12g014430, Sotub12g029070

Identifier: 50.3.2
Parent bin: Enzyme classification > EC_3 hydrolases
